Pathway: Proteasome - Suncus etruscus (white-toothed pygmy shrew)
KEGG pathway setr03050
Organism: Suncus etruscus (white-toothed pygmy shrew) (Eukaryotes > Animals > Mammals > Eulipotyphla)
Projected from a reference pathway through KEGG orthologs, so not all of it need apply to this organism.
Class: Genetic Information Processing > Folding, sorting and degradation

The proteasome is a protein-destroying apparatus involved in many essential cellular functions, such as regulation of cell cycle, cell differentiation, signal transduction pathways, antigen processing for appropriate immune responses, stress signaling, inflammatory responses, and apoptosis. It is capable of degrading a variety of cellular proteins in a rapid and timely fashion and most substrate proteins are modified by ubiquitin before their degradation by the proteasome. The proteasome is a large protein complex consisting of a proteolytic core called the 20S particle and ancillary factors that regulate its activity in various ways. The most common form is the 26S proteasome containing one 20S core particle and two 19S regulatory particles that enable the proteasome to degrade ubiquitinated proteins by an ATP-dependent mechanism. Another form is the immunoproteasome containing two 11S regulatory particles, PA28 alpha and PA28 beta, which are induced by interferon gamma under the conditions of intensified immune response. Other regulatory particles include PA28 gamma and PA200. Although PA28 gamma also belongs to a family of activators of the 20S proteasome, it is localized within the nucleus and forms a homoheptamer. PA28 gamma has been implicated in the regulation of cell cycle progression and apoptosis. PA200 has been identified as a large nuclear protein that stimulates proteasomal hydrolysis of peptides.

Genes:
* PSMA1 (126018962): proteasome subunit alpha type-1 [K02725; EC 3.4.25.1]
* PSMA2 (126011987): proteasome subunit alpha type-2 [K02726; EC 3.4.25.1]
* PSMA3 (126004071): proteasome subunit alpha type-3 [K02727; EC 3.4.25.1]
* 126003485: proteasome subunit alpha type-4 [K02728; EC 3.4.25.1]
* 126014228: proteasome subunit alpha type-4-like [K02728; EC 3.4.25.1]
* PSMA5 (125997354): proteasome subunit alpha type-5 isoform X1 [K02729; EC 3.4.25.1]
* PSMA6 (125998756): proteasome subunit alpha type-6 [K02730; EC 3.4.25.1]
* PSMA8 (126003395): proteasome subunit alpha-type 8 [K02731; EC 3.4.25.1]
* PSMA7 (126013324): proteasome subunit alpha type-7 [K02731; EC 3.4.25.1]
* PSMB1 (126024756): proteasome subunit beta type-1 [K02732; EC 3.4.25.1]
* PSMB10 (126027430): proteasome subunit beta type-10 [K02733; EC 3.4.25.1]
* PSMB2 (126011300): proteasome subunit beta type-2 [K02734; EC 3.4.25.1]
* PSMB3 (126019228): proteasome subunit beta type-3 [K02735; EC 3.4.25.1]
* PSMB4 (125997568): proteasome subunit beta type-4 [K02736; EC 3.4.25.1]
* PSMB5 (126001417): proteasome subunit beta type-5 [K02737; EC 3.4.25.1]
* 126017541: proteasome subunit beta type-6-like [K02738; EC 3.4.25.1]
* PSMB6 (126027025): LOW QUALITY PROTEIN: proteasome subunit beta type-6 [K02738; EC 3.4.25.1]
* 125996084: LOW QUALITY PROTEIN: proteasome subunit beta type-7-like [K02739; EC 3.4.25.1]
* PSMB7 (126009660): proteasome subunit beta type-7 [K02739; EC 3.4.25.1]
* PSMB8 (125995696): proteasome subunit beta type-8 [K02740; EC 3.4.25.1]
* PSMB9 (125995718): proteasome subunit beta type-9 [K02741; EC 3.4.25.1]
* PSMD2 (126012040): 26S proteasome non-ATPase regulatory subunit 2 [K03028]
* 125995734: 26S proteasome regulatory subunit N10 [K03029]
* PSMD14 (126009030): 26S proteasome non-ATPase regulatory subunit 14 [K03030]
* 126022586: 26S proteasome regulatory subunit N11 [K03030]
* PSMD8 (126027681): 26S proteasome non-ATPase regulatory subunit 8 [K03031]
* PSMD1 (126002066): 26S proteasome non-ATPase regulatory subunit 1 [K03032]
* PSMD3 (126017552): 26S proteasome non-ATPase regulatory subunit 3 [K03033]
* PSMD12 (126017714): 26S proteasome non-ATPase regulatory subunit 12 isoform X1 [K03035]
* PSMD11 (126006649): 26S proteasome non-ATPase regulatory subunit 11 [K03036]
* PSMD6 (126013904): 26S proteasome non-ATPase regulatory subunit 6 [K03037]
* PSMD7 (126027421): 26S proteasome non-ATPase regulatory subunit 7 [K03038]
* PSMD13 (126019023): 26S proteasome non-ATPase regulatory subunit 13 [K03039]
* PSMC2 (126022494): 26S proteasome regulatory subunit 7 [K03061]
* PSMC1 (126003569): 26S proteasome regulatory subunit 4 [K03062]
* 126013705: 26S proteasome regulatory subunit T2 [K03062]
* PSMC4 (126028142): 26S proteasome regulatory subunit 6B [K03063]
* PSMC6 (125999314): 26S proteasome regulatory subunit 10B isoform X1 [K03064]
* PSMC3 (126017826): 26S proteasome regulatory subunit 6A [K03065]
* PSMC5 (126018167): LOW QUALITY PROTEIN: 26S proteasome regulatory subunit 8 [K03066]
* IFNG (126022183): interferon gamma [K04687]
* ADRM1 (126014445): proteasomal ubiquitin receptor ADRM1 [K06691]
* PSMD9 (126000739): 26S proteasome non-ATPase regulatory subunit 9 [K06693]
* PSME1 (126001183): proteasome activator subunit 1 (PA28 alpha) [K06696]
* PSME2 (126001184): proteasome activator subunit 2 (PA28 beta) [K06697]
* 126013476: proteasome activator complex subunit 3-like [K06698]
* PSME3 (126018939): proteasome activator complex subunit 3 isoform X1 [K06698]
* PSME4 (126024392): proteasome activator subunit 4 [K06699]
* PSMF1 (126017419): proteasome inhibitor PI31 subunit [K06700]
* SEM1 (126024691): 26S proteasome complex subunit SEM1 [K10881]
* PSMB11 (126001723): proteasome subunit beta type-11 [K11598; EC 3.4.25.1]
* POMP (126015712): proteasome maturation protein [K11599]
